Organism: Tumebacillus algifaecis. Proteins placed by automatic annotation (unreviewed entries).

Sub-pathway: sulfite from sulfate
Step 1 of 3: sulfate adenylyltransferase (EC 2.7.7.4). Genes: sat (CIG75_02490, A0A223CX90)
  sulfate + ATP + H(+) = adenosine 5'-phosphosulfate + diphosphate [RHEA:18133]

Pathway: hydrogen sulfide biosynthesis (sulfur metabolism) in Tumebacillus algifaecis.
